Organism: Gossypium hirsutum
Source: MapMan bin assignment (PLAZA 5.0)

Genes assigned to this bin (4):
Gohir.A06G065400, Gohir.A07G004300, Gohir.D06G064000, Gohir.D07G007900

MapMan bin: Protein modification > phosphorylation > bifunctional cGMP-dependent protein kinase and phosphatase (PKG)
Identifier: 18.4.23
Parent bin: Protein modification > phosphorylation
